Organism: Cryomyces minteri. Proteins placed by automatic annotation (unreviewed entries).

Sub-pathway: allantoate from (S)-allantoin
Step 1 of 1: allantoinase (EC 3.5.2.5). Genes: B0A49_03914 (A0A4U0X4N5)
  (S)-allantoin + H2O = allantoate + H(+) [RHEA:17029]

Pathway: (S)-allantoin degradation (nitrogen metabolism) in Cryomyces minteri.
